Pathway: Fatty acid biosynthesis - Gamma proteobacterium HdN1
KEGG pathway gpb00061
Organism: Gamma proteobacterium HdN1 (Prokaryotes > Bacteria > other Gammaproteobacteria > unclassified Gammaproteobacteria)
Derived from the reference map by orthology, which does not show that the pathway is active here.
Class: Metabolism > Lipid metabolism

Fatty acid biosynthesis, elongation (module M00083, complete in this genome)
1) Acetyl-[acyl-carrier protein] + Malonyl-[acyl-carrier protein] => Acetoacetyl-[acp]. Acetyl-[acyl-carrier protein] + Malonyl-[acyl-carrier protein] <=> Acetoacetyl-[acp] + CO2 + Acyl-carrier protein (R04355, EC 2.3.1.179, 2.3.1.41). Catalysed by 3-oxoacyl-[acyl-carrier-protein] synthase I: fabB1 (HDN1F_24760), fabB2 (HDN1F_28400); 3-oxoacyl-[acyl-carrier-protein] synthase II: fabF2 (HDN1F_24730), fabF (HDN1F_33320).
2) Acetoacetyl-[acp] <=> (3R)-3-Hydroxybutanoyl-[acyl-carrier protein]. (3R)-3-Hydroxybutanoyl-[acyl-carrier protein] + NADP+ <=> Acetoacetyl-[acp] + NADPH + H+ (R04533, EC 1.1.1.100). Catalysed by 3-oxoacyl-[acyl-carrier protein] reductase: HDN1F_02590, fabG1 (HDN1F_24740), HDN1F_28110, fabG2 (HDN1F_32070), HDN1F_33300.
3) (3R)-3-Hydroxybutanoyl-[acyl-carrier protein] <=> But-2-enoyl-[acyl-carrier protein]. (3R)-3-Hydroxybutanoyl-[acyl-carrier protein] <=> But-2-enoyl-[acyl-carrier protein] + H2O (R04428, EC 4.2.1.59). Catalysed by 3-hydroxyacyl-[acyl-carrier protein] dehydratase / trans-2-decenoyl-[acyl-carrier protein] isomerase: fabA2 (HDN1F_28410); 3-hydroxyacyl-[acyl-carrier-protein] dehydratase: fabZ (HDN1F_28310).
4) But-2-enoyl-[acyl-carrier protein] <=> Butyryl-[acp]. Butyryl-[acp] + NAD+ <=> But-2-enoyl-[acyl-carrier protein] + NADH + H+ (R04429, EC 1.3.1.9). Catalysed by enoyl-[acyl-carrier protein] reductase / trans-2-enoyl-CoA reductase (NAD+): HDN1F_36160.
5) Butyryl-[acp] + Malonyl-[acyl-carrier protein] => 3-Oxohexanoyl-[acp]. Butyryl-[acp] + Malonyl-[acyl-carrier protein] <=> 3-Oxohexanoyl-[acp] + CO2 + Acyl-carrier protein (R04952, EC 2.3.1.179, 2.3.1.41). Catalysed by 3-oxoacyl-[acyl-carrier-protein] synthase I: fabB1, fabB2; 3-oxoacyl-[acyl-carrier-protein] synthase II: fabF2, fabF.
6) 3-Oxohexanoyl-[acp] <=> (3R)-3-Hydroxyhexanoyl-[acyl-carrier protein]. (3R)-3-Hydroxyhexanoyl-[acyl-carrier protein] + NADP+ <=> 3-Oxohexanoyl-[acp] + NADPH + H+ (R04953, EC 1.1.1.100). Catalysed by 3-oxoacyl-[acyl-carrier protein] reductase: HDN1F_02590, fabG1, HDN1F_28110, fabG2, HDN1F_33300.
7) (3R)-3-Hydroxyhexanoyl-[acyl-carrier protein] <=> trans-Hex-2-enoyl-[acp]. (3R)-3-Hydroxyhexanoyl-[acyl-carrier protein] <=> trans-Hex-2-enoyl-[acp] + H2O (R04954, EC 4.2.1.59). Catalysed by 3-hydroxyacyl-[acyl-carrier protein] dehydratase / trans-2-decenoyl-[acyl-carrier protein] isomerase: fabA2; 3-hydroxyacyl-[acyl-carrier-protein] dehydratase: fabZ.
8) trans-Hex-2-enoyl-[acp] <=> Hexanoyl-[acp]. Hexanoyl-[acp] + NAD+ <=> trans-Hex-2-enoyl-[acp] + NADH + H+ (R04955, EC 1.3.1.9). Catalysed by enoyl-[acyl-carrier protein] reductase / trans-2-enoyl-CoA reductase (NAD+): HDN1F_36160.
9) Hexanoyl-[acp] + Malonyl-[acyl-carrier protein] => 3-Oxooctanoyl-[acp]. Hexanoyl-[acp] + Malonyl-[acyl-carrier protein] <=> 3-Oxooctanoyl-[acp] + CO2 + Acyl-carrier protein (R04957, EC 2.3.1.179, 2.3.1.41). Catalysed by 3-oxoacyl-[acyl-carrier-protein] synthase I: fabB1, fabB2; 3-oxoacyl-[acyl-carrier-protein] synthase II: fabF2, fabF.
10) 3-Oxooctanoyl-[acp] <=> (3R)-3-Hydroxyoctanoyl-[acyl-carrier protein]. (3R)-3-Hydroxyoctanoyl-[acyl-carrier protein] + NADP+ <=> 3-Oxooctanoyl-[acp] + NADPH + H+ (R04536, EC 1.1.1.100). Catalysed by 3-oxoacyl-[acyl-carrier protein] reductase: HDN1F_02590, fabG1, HDN1F_28110, fabG2, HDN1F_33300.
11) (3R)-3-Hydroxyoctanoyl-[acyl-carrier protein] <=> trans-Oct-2-enoyl-[acp]. (3R)-3-Hydroxyoctanoyl-[acyl-carrier protein] <=> trans-Oct-2-enoyl-[acp] + H2O (R04537, EC 4.2.1.59). Catalysed by 3-hydroxyacyl-[acyl-carrier protein] dehydratase / trans-2-decenoyl-[acyl-carrier protein] isomerase: fabA2; 3-hydroxyacyl-[acyl-carrier-protein] dehydratase: fabZ.
12) trans-Oct-2-enoyl-[acp] <=> Octanoyl-[acp]. Octanoyl-[acp] + NAD+ <=> trans-Oct-2-enoyl-[acp] + NADH + H+ (R04958, EC 1.3.1.9). Catalysed by enoyl-[acyl-carrier protein] reductase / trans-2-enoyl-CoA reductase (NAD+): HDN1F_36160.
13) Octanoyl-[acp] + Malonyl-[acyl-carrier protein] => 3-Oxodecanoyl-[acp]. Octanoyl-[acp] + Malonyl-[acyl-carrier protein] <=> 3-Oxodecanoyl-[acp] + CO2 + Acyl-carrier protein (R04960, EC 2.3.1.179, 2.3.1.41). Catalysed by 3-oxoacyl-[acyl-carrier-protein] synthase I: fabB1, fabB2; 3-oxoacyl-[acyl-carrier-protein] synthase II: fabF2, fabF.
14) 3-Oxodecanoyl-[acp] <=> (3R)-3-Hydroxydecanoyl-[acyl-carrier protein]. (3R)-3-Hydroxydecanoyl-[acyl-carrier protein] + NADP+ <=> 3-Oxodecanoyl-[acp] + NADPH (R04534, EC 1.1.1.100). Catalysed by 3-oxoacyl-[acyl-carrier protein] reductase: HDN1F_02590, fabG1, HDN1F_28110, fabG2, HDN1F_33300.
15) (3R)-3-Hydroxydecanoyl-[acyl-carrier protein] <=> trans-Dec-2-enoyl-[acp]. (3R)-3-Hydroxydecanoyl-[acyl-carrier protein] <=> trans-Dec-2-enoyl-[acp] + H2O (R04535, EC 4.2.1.59). Catalysed by 3-hydroxyacyl-[acyl-carrier protein] dehydratase / trans-2-decenoyl-[acyl-carrier protein] isomerase: fabA2; 3-hydroxyacyl-[acyl-carrier-protein] dehydratase: fabZ.
16) trans-Dec-2-enoyl-[acp] <=> Decanoyl-[acp]. Decanoyl-[acp] + NAD+ <=> trans-Dec-2-enoyl-[acp] + NADH + H+ (R04961, EC 1.3.1.9). Catalysed by enoyl-[acyl-carrier protein] reductase / trans-2-enoyl-CoA reductase (NAD+): HDN1F_36160.
17) Decanoyl-[acp] + Malonyl-[acyl-carrier protein] => 3-Oxododecanoyl-[acp]. Decanoyl-[acp] + Malonyl-[acyl-carrier protein] <=> 3-Oxododecanoyl-[acp] + CO2 + Acyl-carrier protein (R04963, EC 2.3.1.179, 2.3.1.41). Catalysed by 3-oxoacyl-[acyl-carrier-protein] synthase I: fabB1, fabB2; 3-oxoacyl-[acyl-carrier-protein] synthase II: fabF2, fabF.
18) 3-Oxododecanoyl-[acp] <=> (3R)-3-Hydroxydodecanoyl-[acyl-carrier protein]. (3R)-3-Hydroxydodecanoyl-[acyl-carrier protein] + NADP+ <=> 3-Oxododecanoyl-[acp] + NADPH + H+ (R04964, EC 1.1.1.100). Catalysed by 3-oxoacyl-[acyl-carrier protein] reductase: HDN1F_02590, fabG1, HDN1F_28110, fabG2, HDN1F_33300.
19) (3R)-3-Hydroxydodecanoyl-[acyl-carrier protein] <=> trans-Dodec-2-enoyl-[acp]. (3R)-3-Hydroxydodecanoyl-[acyl-carrier protein] <=> trans-Dodec-2-enoyl-[acp] + H2O (R04965, EC 4.2.1.59). Catalysed by 3-hydroxyacyl-[acyl-carrier protein] dehydratase / trans-2-decenoyl-[acyl-carrier protein] isomerase: fabA2; 3-hydroxyacyl-[acyl-carrier-protein] dehydratase: fabZ.
20) trans-Dodec-2-enoyl-[acp] <=> Dodecanoyl-[acyl-carrier protein]. Dodecanoyl-[acyl-carrier protein] + NAD+ <=> trans-Dodec-2-enoyl-[acp] + NADH + H+ (R04724, EC 1.3.1.9). Catalysed by enoyl-[acyl-carrier protein] reductase / trans-2-enoyl-CoA reductase (NAD+): HDN1F_36160.
21) Dodecanoyl-[acyl-carrier protein] + Malonyl-[acyl-carrier protein] => 3-Oxotetradecanoyl-[acp]. Dodecanoyl-[acyl-carrier protein] + Malonyl-[acyl-carrier protein] <=> 3-Oxotetradecanoyl-[acp] + CO2 + Acyl-carrier protein (R04726, EC 2.3.1.179, 2.3.1.41). Catalysed by 3-oxoacyl-[acyl-carrier-protein] synthase I: fabB1, fabB2; 3-oxoacyl-[acyl-carrier-protein] synthase II: fabF2, fabF.
22) 3-Oxotetradecanoyl-[acp] <=> (3R)-3-Hydroxytetradecanoyl-[acyl-carrier protein]. (3R)-3-Hydroxytetradecanoyl-[acyl-carrier protein] + NADP+ <=> 3-Oxotetradecanoyl-[acp] + NADPH + H+ (R04566, EC 1.1.1.100). Catalysed by 3-oxoacyl-[acyl-carrier protein] reductase: HDN1F_02590, fabG1, HDN1F_28110, fabG2, HDN1F_33300.
23) (3R)-3-Hydroxytetradecanoyl-[acyl-carrier protein] <=> trans-Tetradec-2-enoyl-[acp]. (3R)-3-Hydroxytetradecanoyl-[acyl-carrier protein] <=> trans-Tetradec-2-enoyl-[acp] + H2O (R04568, EC 4.2.1.59). Catalysed by 3-hydroxyacyl-[acyl-carrier protein] dehydratase / trans-2-decenoyl-[acyl-carrier protein] isomerase: fabA2; 3-hydroxyacyl-[acyl-carrier-protein] dehydratase: fabZ.
24) trans-Tetradec-2-enoyl-[acp] <=> Tetradecanoyl-[acp]. Tetradecanoyl-[acp] + NAD+ <=> trans-Tetradec-2-enoyl-[acp] + NADH + H+ (R04966, EC 1.3.1.9). Catalysed by enoyl-[acyl-carrier protein] reductase / trans-2-enoyl-CoA reductase (NAD+): HDN1F_36160.
25) Tetradecanoyl-[acp] + Malonyl-[acyl-carrier protein] => 3-Oxohexadecanoyl-[acp]. Tetradecanoyl-[acp] + Malonyl-[acyl-carrier protein] <=> 3-Oxohexadecanoyl-[acp] + CO2 + Acyl-carrier protein (R04968, EC 2.3.1.179, 2.3.1.41). Catalysed by 3-oxoacyl-[acyl-carrier-protein] synthase I: fabB1, fabB2; 3-oxoacyl-[acyl-carrier-protein] synthase II: fabF2, fabF.
26) 3-Oxohexadecanoyl-[acp] <=> (3R)-3-Hydroxypalmitoyl-[acyl-carrier protein]. (3R)-3-Hydroxypalmitoyl-[acyl-carrier protein] + NADP+ <=> 3-Oxohexadecanoyl-[acp] + NADPH + H+ (R04543, EC 1.1.1.100). Catalysed by 3-oxoacyl-[acyl-carrier protein] reductase: HDN1F_02590, fabG1, HDN1F_28110, fabG2, HDN1F_33300.
27) (3R)-3-Hydroxypalmitoyl-[acyl-carrier protein] <=> trans-Hexadec-2-enoyl-[acp]. (3R)-3-Hydroxypalmitoyl-[acyl-carrier protein] <=> trans-Hexadec-2-enoyl-[acp] + H2O (R04544, EC 4.2.1.59). Catalysed by 3-hydroxyacyl-[acyl-carrier protein] dehydratase / trans-2-decenoyl-[acyl-carrier protein] isomerase: fabA2; 3-hydroxyacyl-[acyl-carrier-protein] dehydratase: fabZ.
28) trans-Hexadec-2-enoyl-[acp] <=> Hexadecanoyl-[acp]. Hexadecanoyl-[acp] + NAD+ <=> trans-Hexadec-2-enoyl-[acp] + NADH + H+ (R04969, EC 1.3.1.9). Catalysed by enoyl-[acyl-carrier protein] reductase / trans-2-enoyl-CoA reductase (NAD+): HDN1F_36160.

Fatty acid biosynthesis, initiation (module M00082, complete in this genome)
1) Acetyl-CoA <=> Malonyl-CoA. ATP + Acetyl-CoA + HCO3- <=> ADP + Orthophosphate + Malonyl-CoA (R00742, EC 6.4.1.2). Catalysed by acetyl-CoA carboxylase, biotin carboxylase subunit: accC (HDN1F_26730); acetyl-CoA carboxylase carboxyl transferase subunit alpha: accA (HDN1F_28360); acetyl-CoA carboxylase carboxyl transferase subunit beta: accD (HDN1F_16300); acetyl-CoA carboxylase biotin carboxyl carrier protein: accB (HDN1F_26740).
2) Malonyl-CoA => Malonyl-[acyl-carrier protein]. Malonyl-CoA + Acyl-carrier protein <=> CoA + Malonyl-[acyl-carrier protein] (R01626, EC 2.3.1.39). Catalysed by [acyl-carrier-protein] S-malonyltransferase: fabD (HDN1F_33290).
3) From the substrate of step 1: Acetyl-CoA => Acetyl-[acyl-carrier protein]. Reaction R01624. No gene is listed for this step.
4) Acetyl-[acyl-carrier protein] + Malonyl-[acyl-carrier protein] => Acetoacetyl-[acp]. Reaction R04355 (fabB1, fabB2, fabF2, fabF), as in step 1 of module M00083.
  Alternative to steps 3-4: Acetyl-CoA + Malonyl-[acyl-carrier protein] => Acetoacetyl-[acp]. Acetyl-CoA + Malonyl-[acyl-carrier protein] <=> Acetoacetyl-[acp] + CoA + CO2 (R10707, EC 2.3.1.180). Catalysed by acetoacetyl-[acyl-carrier protein] synthase: HDN1F_08990, HDN1F_13410.

Further reactions
  Hexadecanoic acid => Palmitoyl-CoA. ATP + Hexadecanoic acid + CoA <=> AMP + Palmitoyl-CoA + Diphosphate (R01280, EC 6.2.1.3). Catalysed by long-chain-fatty-acid---CoA ligase: HDN1F_15920, fadD2 (HDN1F_33720).
  Acyl-[acyl-carrier protein] + Malonyl-[acyl-carrier protein] => 3-Oxoacyl-[acyl-carrier protein]. Acyl-[acyl-carrier protein] + Malonyl-[acyl-carrier protein] <=> 3-Oxoacyl-[acyl-carrier protein] + CO2 + Acyl-carrier protein (R02768, EC 2.3.1.179, 2.3.1.41). Catalysed by 3-oxoacyl-[acyl-carrier-protein] synthase I: fabB1, fabB2; 3-oxoacyl-[acyl-carrier-protein] synthase II: fabF2, fabF.
  3-Oxoacyl-[acyl-carrier protein] <=> (3R)-3-Hydroxyacyl-[acyl-carrier protein]. (3R)-3-Hydroxyacyl-[acyl-carrier protein] + NADP+ <=> 3-Oxoacyl-[acyl-carrier protein] + NADPH + H+ (R02767, EC 1.1.1.100). Catalysed by 3-oxoacyl-[acyl-carrier protein] reductase: HDN1F_02590, fabG1, HDN1F_28110, fabG2, HDN1F_33300.
  (3R)-3-Hydroxyacyl-[acyl-carrier protein] <=> trans-2,3-Dehydroacyl-[acyl-carrier protein]. (3R)-3-Hydroxyacyl-[acyl-carrier protein] <=> trans-2,3-Dehydroacyl-[acyl-carrier protein] + H2O (R10208, EC 4.2.1.59). Catalysed by 3-hydroxyacyl-[acyl-carrier protein] dehydratase / trans-2-decenoyl-[acyl-carrier protein] isomerase: fabA2; 3-hydroxyacyl-[acyl-carrier-protein] dehydratase: fabZ.
  trans-2,3-Dehydroacyl-[acyl-carrier protein] <=> Acyl-[acyl-carrier protein]. Acyl-[acyl-carrier protein] + NAD+ <=> trans-2,3-Dehydroacyl-[acyl-carrier protein] + NADH + H+ (R01403, EC 1.3.1.9). Catalysed by enoyl-[acyl-carrier protein] reductase / trans-2-enoyl-CoA reductase (NAD+): HDN1F_36160.
  Hexadecanoyl-[acp] + Malonyl-[acyl-carrier protein] => 3-Oxostearoyl-[acp]. Hexadecanoyl-[acp] + Malonyl-[acyl-carrier protein] <=> 3-Oxostearoyl-[acp] + Acyl-carrier protein + CO2 (R07762, EC 2.3.1.179, 2.3.1.41). Catalysed by 3-oxoacyl-[acyl-carrier-protein] synthase I: fabB1, fabB2; 3-oxoacyl-[acyl-carrier-protein] synthase II: fabF2, fabF.
  3-Oxostearoyl-[acp] <=> (3R)-3-Hydroxyoctadecanoyl-[acyl-carrier protein]. 3-Oxostearoyl-[acp] + NADPH + H+ <=> (3R)-3-Hydroxyoctadecanoyl-[acyl-carrier protein] + NADP+ (R07763, EC 1.1.1.100). Catalysed by 3-oxoacyl-[acyl-carrier protein] reductase: HDN1F_02590, fabG1, HDN1F_28110, fabG2, HDN1F_33300.
  (3R)-3-Hydroxyoctadecanoyl-[acyl-carrier protein] <=> (2E)-Octadecenoyl-[acp]. (3R)-3-Hydroxyoctadecanoyl-[acyl-carrier protein] <=> (2E)-Octadecenoyl-[acp] + H2O (R07764, EC 2.3.1.-, 4.2.1.-). Catalysed by 3-hydroxyacyl-[acyl-carrier-protein] dehydratase: fabZ.
  trans-Dec-2-enoyl-[acp] <=> cis-Dec-3-enoyl-[acp] (R07639, EC 5.3.3.14). Catalysed by 3-hydroxyacyl-[acyl-carrier protein] dehydratase / trans-2-decenoyl-[acyl-carrier protein] isomerase: fabA2.
  Long-chain fatty acid => Long-chain acyl-CoA. ATP + Long-chain fatty acid + CoA <=> AMP + Diphosphate + Long-chain acyl-CoA (R00390, EC 6.2.1.3). Catalysed by long-chain-fatty-acid---CoA ligase: HDN1F_15920, fadD2.

Other genes on the map
  HDN1F_24850: Acyl carrier protein [K02078]
  acp1 (HDN1F_24860): Acyl carrier protein [K02078]
  acp2 (HDN1F_33310): Putative acyl carrier protein [K02078]
  HDN1F_02490: Oxidoreductase [K28220; EC 1.1.-.-]

Modules complete in this genome
  beta-Oxidation, acyl-CoA synthesis (M00086)
  Fatty acid biosynthesis, initiation (M00082)
  Fatty acid biosynthesis, elongation (M00083)
